Cell cycle

Organism: Sesamum indicum
Source: Plant Reactome R-SIN-9640670; GO: cell cycle (GO:0007049)

Inferred computationally, by protein orthology, from the curated rice pathway; names of forms and residue numbers follow that pathway's proteins.

Part of: Cellular processes
Sub-pathways:
- Mitosis

Members (sub-pathways included) (60): CDC45, CYCD1;1, EMB2775, LOC105155526, LOC105159150, LOC105159904, LOC105163521, LOC105164721, LOC105169015, LOC105169513, LOC105170370, LOC105172702, LOC105176409, LOC105177586, LOC105178263, MCM2, MCM3, MCM5, PCNA2, POLD3, PSF1, RPA70B, SIN_1003187, SIN_1003950, SIN_1004400, SIN_1004533, SIN_1004856, SIN_1006278, SIN_1007776, SIN_1009840, SIN_1010599, SIN_1010626, SIN_1010746, SIN_1010964, SIN_1011444, SIN_1012144, SIN_1012615, SIN_1013088, SIN_1013113, SIN_1013253, SIN_1014081, SIN_1014652, SIN_1015100, SIN_1015579, SIN_1017454, SIN_1017602, SIN_1018131, SIN_1018392, SIN_1018759, SIN_1019084, SIN_1020069, SIN_1020213, SIN_1022259, SIN_1022397, SIN_1024085, SIN_1025428, SIN_1025953, SIN_1026399, SIN_1026465, SIN_1026529